A KEGG organism pathway
Organism: Lysobacter sp. TY2-98 (Prokaryotes > Bacteria > other Gammaproteobacteria > Lysobacter)
Derived from the reference map by orthology, which does not show that the pathway is active here.

## Reaction sequence 1 (genes listed for only part of it)
1. Acetyl-CoA => Pyruvate. Reaction R01196 or R10866. No gene is listed for this step.
2. Pyruvate => Phosphoenolpyruvate. ATP + Pyruvate + H2O <=> AMP + Phosphoenolpyruvate + Orthophosphate (R00199, EC 2.7.9.2). Catalysed by pyruvate, water dikinase: DWG18_05135.
3. Phosphoenolpyruvate => Oxaloacetate. Reaction R00345. No gene is listed for this step.
4. Oxaloacetate => (S)-Malate. (S)-Malate + NAD+ <=> Oxaloacetate + NADH + H+ (R00342, EC 1.1.1.37). Catalysed by malate dehydrogenase: DWG18_09660.
5. (S)-Malate <=> Fumarate. (S)-Malate <=> Fumarate + H2O (R01082, EC 4.2.1.2). Catalysed by fumarate hydratase, class I: DWG18_04425; fumarate hydratase, class II: DWG18_05955.
6. Fumarate <=> Succinate. Quinone + Succinate <=> Hydroquinone + Fumarate (R02164, EC 1.3.5.1). Catalysed by succinate dehydrogenase flavoprotein subunit: DWG18_04525; succinate dehydrogenase iron-sulfur subunit: DWG18_04530; succinate dehydrogenase cytochrome b subunit: sdhC (DWG18_04515); succinate dehydrogenase membrane anchor subunit: sdhD (DWG18_04520).
7. Succinate => Succinyl-CoA. ATP + Succinate + CoA <=> ADP + Orthophosphate + Succinyl-CoA (R00405, EC 6.2.1.5). Catalysed by succinyl-CoA synthetase alpha subunit: DWG18_00940; succinyl-CoA synthetase beta subunit: DWG18_00935.
8. Succinyl-CoA => 2-Oxoglutarate. Reaction R01197. No gene is listed for this step.
9. 2-Oxoglutarate => Isocitrate. Isocitrate + NADP+ <=> 2-Oxoglutarate + CO2 + NADPH + H+ (R00267, EC 1.1.1.42). Catalysed by isocitrate dehydrogenase: DWG18_13690.
10. Isocitrate => cis-Aconitate. Isocitrate <=> cis-Aconitate + H2O (R01900, EC 4.2.1.3). Catalysed by aconitate hydratase: acnA (DWG18_05580).
11. cis-Aconitate => Citrate. Citrate <=> cis-Aconitate + H2O (R01325, EC 4.2.1.3). Catalysed by aconitate hydratase: acnA.
12. Citrate => (3S)-Citryl-CoA. Reaction R01322. No gene is listed for this step.
13. (3S)-Citryl-CoA => Oxaloacetate + Acetyl-CoA. Reaction R00354. No gene is listed for this step.

## Further reactions
Acetyl-CoA => Malonyl-CoA. ATP + Acetyl-CoA + HCO3- <=> ADP + Orthophosphate + Malonyl-CoA (R00742, EC 6.4.1.2). Catalysed by acetyl-CoA carboxylase, biotin carboxylase subunit: accC (DWG18_10555); acetyl-CoA carboxylase carboxyl transferase subunit alpha: DWG18_04190; acetyl-CoA carboxylase carboxyl transferase subunit beta: DWG18_06240; acetyl-CoA carboxylase biotin carboxyl carrier protein: DWG18_10550.
Acetoacetyl-CoA => Acetyl-CoA. 2 Acetyl-CoA <=> CoA + Acetoacetyl-CoA (R00238, EC 2.3.1.9). Catalysed by acetyl-CoA C-acetyltransferase: DWG18_14270, DWG18_07870.
10-Formyltetrahydrofolate => 5,10-Methenyltetrahydrofolate. 5,10-Methenyltetrahydrofolate + H2O <=> 10-Formyltetrahydrofolate + H+ (R01655, EC 3.5.4.9). Catalysed by methylenetetrahydrofolate dehydrogenase (NADP+) / methenyltetrahydrofolate cyclohydrolase: DWG18_05080.
5,10-Methenyltetrahydrofolate => 5,10-Methylenetetrahydrofolate. 5,10-Methylenetetrahydrofolate + NADP+ <=> 5,10-Methenyltetrahydrofolate + NADPH (R01220, EC 1.5.1.5). Catalysed by methylenetetrahydrofolate dehydrogenase (NADP+) / methenyltetrahydrofolate cyclohydrolase: DWG18_05080.
5,10-Methylenetetrahydrofolate => 5-Methyltetrahydrofolate. 5-Methyltetrahydrofolate + NAD+ <=> 5,10-Methylenetetrahydrofolate + NADH + H+ (R07168, EC 1.5.1.54). Catalysed by methylenetetrahydrofolate reductase (NADH): metF (DWG18_02795).
Acetate => Acetyl-CoA. ATP + Acetate + CoA <=> AMP + Diphosphate + Acetyl-CoA (R00235, EC 6.2.1.1). Catalysed by acetyl-CoA synthetase: acs (DWG18_13025).

This pathway is Carbon fixation pathways in prokaryotes - Lysobacter sp. TY2-98.
KEGG pathway lyt00720
Class: Metabolism > Energy metabolism

Carbon fixation is an important pathway for autotrophs living in various environments. Plants and cyanobacteria fix CO2 as organic compounds using solar energy mainly by the reductive pentose phosphate cycle (also called Calvin cycle, Calvin-Benson cycle, or Calvin-Benson-Bassham cycle). There are, at least, five additional carbon fixation pathways known to exist in autotrophic bacteria and archaea, which differ in reducing compounds, energy source, and oxygen sensitivity of enzymes. (i) The reductive citric acid cycle (Arnon-Buchanan cycle) is found in microaerophiles and anaerobes, such as green sulfur bacteria. In one complete turn of this cycle, four molecules of CO2 are fixed by the enzymes that are sensitive to oxygen, resulting in the production of one molecule of oxaloacetate, which is itself an intermediate of the cycle. (ii) The reductive acetyl-CoA pathway (Wood-Ljungdahl pathway) is found in strictly anaerobic bacteria and archaea (Proteobacteria, Planctomycetes, Spirochaetes, and Euryarchaeota), some of which are methane-forming. A bifunctional enzyme, carbon monoxide dehydrogenase/acetyl-CoA synthase, catalyzes the reactions from CO2 to CO and from CO2 to a methyl group, and then to generate acetyl-CoA. (iii) The 3-hydroxypropionate bicycle is found in some green non-sulphur bacteria of the family Chloroflexaceae. In one complete turn of this bicycle, three molecules of bicarbonate are converted into one molecule of pyruvate. In addition, this bicycle provides the secondary benefit of useful intermediates for biosynthesis: acetyl-CoA, glyoxylate, and succinyl-CoA. (iv) The hydroxypropionate-hydroxybutyrate cycle is found in aerobic Crenarchaeota, Acidianus, Metallosphaera, and Sulfolobales. Some of the intermediates and the carboxylation reactions are the same as in the 3-hydroxypropionate bicycle. One complete turn of this cycle generates two molecules of acetyl-CoA, one of which is reutilized in the the cycle and the other is removed for cell material biosynthesis. (v) The dicarboxylate-hydroxybutyrate cycle was named after its intermediates: succinate (a kind of dicarboxylate) and hydroxybutyrate. This cycle has been found only in Ignicoccus hospitals, a strictly anaerobic hyperthermophilic archaea. Recent genome study suggests that this cycle may exist in Desulfurococcales (to which Ignicoccus belongs) and Thermoproteales (a taxon close to the origin of archaea). The first half of the cycle, from acetyl-CoA to succinate-CoA, corresponds to the reductive citric acid cycle and the latter half of the cycle, from succinate-CoA to two molecules of acetyl-CoA, corresponds to the hydroxypropionate-hydroxybutyrate cycle.
